MapMan bin: Chromatin organisation > post-translational histone modification > histone lysine methylation > class-I histone methyltransferase activities > PRC2 histone methylation complex > VRN/FIS/EMF core subcomplexes
Species: Petunia axillaris
Database: MapMan bin assignment (PLAZA 5.0)
Identifier: 12.3.3.2.1.1
Parent bin: Chromatin organisation > post-translational histone modification > histone lysine methylation > class-I histone methyltransferase activities > PRC2 histone methylation complex
Child terms with annotated genes: Chromatin organisation > post-translational histone modification > histone lysine methylation > class-I histone methyltransferase activities > PRC2 histone methylation complex > VRN/FIS/EMF core subcomplexes > component FIE (1); Chromatin organisation > post-translational histone modification > histone lysine methylation > class-I histone methyltransferase activities > PRC2 histone methylation complex > VRN/FIS/EMF core subcomplexes > component EMF2/VRN2/FIS2 (1); Chromatin organisation > post-translational histone modification > histone lysine methylation > class-I histone methyltransferase activities > PRC2 histone methylation complex > VRN/FIS/EMF core subcomplexes > catalytic component CLF/SWN/MEA (3)

Chromatin organisation > post-translational histone modification > histone lysine methylation > class-I histone methyltransferase activities > PRC2 histone methylation complex > VRN/FIS/EMF core subcomplexes > component FIE (1):
Peaxi162Scf01086g00145

Chromatin organisation > post-translational histone modification > histone lysine methylation > class-I histone methyltransferase activities > PRC2 histone methylation complex > VRN/FIS/EMF core subcomplexes > component EMF2/VRN2/FIS2 (1):
Peaxi162Scf01305g00028

Chromatin organisation > post-translational histone modification > histone lysine methylation > class-I histone methyltransferase activities > PRC2 histone methylation complex > VRN/FIS/EMF core subcomplexes > catalytic component CLF/SWN/MEA (3):
Peaxi162Scf00549g00018 Peaxi162Scf00685g00124 Peaxi162Scf00691g00318
